Organism: Bombyx mandarina. Proteins placed by automatic annotation (unreviewed entries).

Other members. Genes: LOC114250956 (A0A6J2KEV3)

Pathway: fatty acid metabolism (lipid metabolism) in Bombyx mandarina.
